Target: Nr2c2
Organism: Rattus norvegicus (translated from human by orthology)
Evidence: text mining, prediction, high-throughput screens or automatic expansion of pathway diagrams; not curated as such by hand
Identifier: A0A8I5ZUI4

Text-mined or predicted regulation:
Nr2c2 induces transcription of Nr2c2 [ExTRI, ReMap, DoRothEA confidence D; PMID 12522137, 12615366, 18388194, 21478464, 21515881, 24583925, 9694834]
Nr2c1 (Nuclear receptor subfamily 2 group C member 1) induces transcription of Nr2c2 [ExTRI; PMID 12615366, 17645519]
Tgfb1i1 induces transcription of Nr2c2 [ExTRI; PMID 21515881]
Transcription factors without a cited paper, each regulates transcription of Nr2c2: A6IHU9, E2f4, Ets1, Fos, Prdm14, Tfap2c [PAZAR, DoRothEA confidence D]; Nfyb [ReMap, DoRothEA confidence D]